Organism: Lolium perenne
Source: MapMan bin assignment (PLAZA 5.0)

Genes assigned to this bin (1):
- V3.Lp_chr4_0G5244

MapMan bin: Protein biosynthesis > ribosome biogenesis > large ribosomal subunit (LSU) > LSU proteome > component RPL13a
Identifier: 17.1.2.1.14
Parent bin: Protein biosynthesis > ribosome biogenesis > large ribosomal subunit (LSU) > LSU proteome
